ecModel_batch_curated (Yeast-Species-GEMs, ec_Eremothecium_sinecaudum_GEM): Ubiquinone and other terpenoid-quinone biosynthesis
Organism: Eremothecium sinecaudum
13 reactions and 10 genes.

- 2-hexaprenyl-6-methoxyphenol [mitochondrion] + oxygen [mitochondrion] + 1.4029e-05 prot_A0A0X8HQT7 [cytoplasm] + 1.4029e-05 prot_A0A109UW04 [cytoplasm] + 1.4029e-05 prot_A0A109UXF6 [cytoplasm] + 1.4029e-05 prot_A0A109UZE0 [cytoplasm] + 1.4029e-05 prot_A0A120K1N2 [cytoplasm] + 1.4029e-05 prot_A0A120K2M9 [cytoplasm] + 1.4029e-05 prot_A0A120K2N0 [cytoplasm] => 2-hexaprenyl-6-methoxy-1,4-benzoquinone [mitochondrion] + H2O [mitochondrion]. 2-hexaprenyl-6-methoxyphenol monooxygenase (No1), encoded by COQ4 and COQ8 and COQ6 and COQ9 and COQ5 and COQ3 and CAT5.
- 2-hexaprenyl-6-methoxy-1,4-benzoquinone [mitochondrion] + S-adenosyl-L-methionine [mitochondrion] + 3.9683e-05 prot_A0A0X8HQT7 [cytoplasm] + 3.9683e-05 prot_A0A109UW04 [cytoplasm] + 3.9683e-05 prot_A0A109UXF6 [cytoplasm] + 3.9683e-05 prot_A0A109UZE0 [cytoplasm] + 3.9683e-05 prot_A0A120K1N2 [cytoplasm] + 3.9683e-05 prot_A0A120K2M9 [cytoplasm] + 3.9683e-05 prot_A0A120K2N0 [cytoplasm] => 2-hexaprenyl-6-methoxy-3-methyl-1,4-benzoquinone [mitochondrion] + H+ [mitochondrion] + S-adenosyl-L-homocysteine [mitochondrion]. 2-hexaprenyl-6-methoxy-1,4-benzoquinone methyltransferase (No1), encoded by COQ4 and COQ8 and COQ6 and COQ9 and COQ5 and COQ3 and CAT5.
- 2-hexaprenyl-6-methoxy-3-methyl-1,4-benzoquinone [mitochondrion] + H+ [mitochondrion] + NADH [mitochondrion] + oxygen [mitochondrion] + 0.00020425 prot_A0A0X8HQT7 [cytoplasm] + 0.00020425 prot_A0A109UW04 [cytoplasm] + 0.00020425 prot_A0A109UXF6 [cytoplasm] + 0.00020425 prot_A0A109UZE0 [cytoplasm] + 0.00020425 prot_A0A120K1N2 [cytoplasm] + 0.00020425 prot_A0A120K2M9 [cytoplasm] + 0.00020425 prot_A0A120K2N0 [cytoplasm] => 2-hexaprenyl-5-hydroxy-6-methoxy-3-methyl-1,4-benzoquinone [mitochondrion] + H2O [mitochondrion] + NAD [mitochondrion]. quinone oxidoreductase (No1), encoded by COQ4 and COQ8 and COQ6 and COQ9 and COQ5 and COQ3 and CAT5.
- 2-hexaprenyl-5-hydroxy-6-methoxy-3-methyl-1,4-benzoquinone [mitochondrion] + H+ [mitochondrion] + S-adenosyl-L-methionine [mitochondrion] + 3.9683e-05 prot_A0A0X8HQT7 [cytoplasm] + 3.9683e-05 prot_A0A109UW04 [cytoplasm] + 3.9683e-05 prot_A0A109UXF6 [cytoplasm] + 3.9683e-05 prot_A0A109UZE0 [cytoplasm] + 3.9683e-05 prot_A0A120K1N2 [cytoplasm] + 3.9683e-05 prot_A0A120K2M9 [cytoplasm] + 3.9683e-05 prot_A0A120K2N0 [cytoplasm] => S-adenosyl-L-homocysteine [mitochondrion] + ubiquinol-6 [mitochondrion]. hexaprenyldihydroxybenzoate methyltransferase (No1), encoded by COQ4 and COQ8 and COQ6 and COQ9 and COQ5 and COQ3 and CAT5.
- 4-hydroxybenzoate [mitochondrion] + hexaprenyl diphosphate [mitochondrion] + 0.036619 prot_A0A0X8HVM1 [cytoplasm] => 3-hexaprenyl-4-hydroxybenzoic acid [mitochondrion] + diphosphate [mitochondrion]. hydroxybenzoate octaprenyltransferase (No1), encoded by COQ2.
- 3-hexaprenyl-4,5-dihydroxybenzoic acid [mitochondrion] + S-adenosyl-L-methionine [mitochondrion] + 3.9683e-05 prot_A0A0X8HQT7 [cytoplasm] + 3.9683e-05 prot_A0A109UW04 [cytoplasm] + 3.9683e-05 prot_A0A109UXF6 [cytoplasm] + 3.9683e-05 prot_A0A109UZE0 [cytoplasm] + 3.9683e-05 prot_A0A120K1N2 [cytoplasm] + 3.9683e-05 prot_A0A120K2M9 [cytoplasm] + 3.9683e-05 prot_A0A120K2N0 [cytoplasm] => 3-hexaprenyl-4-hydroxy-5-methoxybenzoic acid [mitochondrion] + H+ [mitochondrion] + S-adenosyl-L-homocysteine [mitochondrion]. S-adenosyl-L-methionine:3-hexaprenyl-4,5-dihydroxylate O-methyltransferase (No1), encoded by COQ4 and COQ8 and COQ6 and COQ9 and COQ5 and COQ3 and CAT5.
- 2-oxoadipic acid + L-glutamate => 2-oxoglutarate + L-2-aminoadipate in the cytoplasm. 2-aminoadipate transaminase (EC 2.6.1.39, 2.6.1.57, 2.6.1.7), encoded by ARO8 or BNA3.
- 2-oxoglutarate + L-phenylalanine => keto-phenylpyruvate + L-glutamate in the cytoplasm. phenylalanine transaminase (EC 2.6.1.39, 2.6.1.57), encoded by ARO8.
- keto-phenylpyruvate + L-glutamate => 2-oxoglutarate + L-phenylalanine in the cytoplasm. phenylalanine transaminase (reversible) (EC 2.6.1.39, 2.6.1.57), encoded by ARO8.
- 2-oxoglutarate + L-tryptophan => indole-3-pyruvate + L-glutamate in the cytoplasm. tryptophan transaminase (EC 2.6.1.39, 2.6.1.57), encoded by ARO8.
- 3-(4-hydroxyphenyl)pyruvate + L-glutamate => 2-oxoglutarate + L-tyrosine in the cytoplasm. tyrosine transaminase (EC 2.6.1.39, 2.6.1.57), encoded by ARO8.
- 2-oxoglutarate + L-2-aminoadipate => 2-oxoadipic acid + L-glutamate in the cytoplasm. 2-aminoadipate transaminase (reversible) (EC 2.6.1.39, 2.6.1.57, 2.6.1.7), encoded by ARO8 or BNA3.
- 2-oxoglutarate + L-tyrosine => 3-(4-hydroxyphenyl)pyruvate + L-glutamate in the cytoplasm. tyrosine transaminase (reversible) (EC 2.6.1.39, 2.6.1.57), encoded by ARO8.

Genes: ARO8, BNA3, COQ4, COQ8, COQ6, COQ9, COQ5, COQ3, CAT5, COQ2